Fructose and mannose metabolism - Lentilactobacillus buchneri subsp. silagei CD034
KEGG pathway lbn00051
Organism: Lentilactobacillus buchneri subsp. silagei CD034 (Prokaryotes > Bacteria > Bacilli > Lentilactobacillus)
The steps and any description are KEGG's general ones. This genome's genes are matched to them by orthology.
Class: Metabolism > Carbohydrate metabolism

Reactions
  D-Fructose => D-Fructose 6-phosphate. ATP + D-Fructose <=> ADP + D-Fructose 6-phosphate (R00760, EC 2.7.1.4). Catalysed by fructokinase: scrK1 (LBUCD034_2337), scrK2 (LBUCD034_p0050).
  D-Glyceraldehyde 3-phosphate <=> Glycerone phosphate (R01015, EC 5.3.1.1). Catalysed by triosephosphate isomerase (TIM): tpiA (LBUCD034_1446).
  D-Mannose => D-Mannose 6-phosphate. Protein N(pi)-phospho-L-histidine + D-Mannose <=> Protein histidine + D-Mannose 6-phosphate (R02630, EC 2.7.1.191). Catalysed by mannose PTS system EIIA component: manX (LBUCD034_1540); mannose PTS system EIIAB component: manL (LBUCD034_1539); mannose PTS system EIIC component: manM (LBUCD034_1538); mannose PTS system EIID component: manZ (LBUCD034_1537).
  alpha-D-Glucose <=> D-Fructose (R00878, EC 5.3.1.5). Catalysed by xylose isomerase: xylA (LBUCD034_0429).
